MapMan bin: Lipid metabolism > lipid degradation > fatty acid degradation > glyoxylate cycle > acetate-malate shunt
Species: Tripterygium wilfordii
Database: MapMan bin assignment (PLAZA 5.0)
Identifier: 5.7.3.6.6
Parent bin: Lipid metabolism > lipid degradation > fatty acid degradation > glyoxylate cycle
Child terms with annotated genes: Lipid metabolism > lipid degradation > fatty acid degradation > glyoxylate cycle > acetate-malate shunt > peroxisomal acetyl-CoA synthetase (ACN/BZU) (1)

Lipid metabolism > lipid degradation > fatty acid degradation > glyoxylate cycle > acetate-malate shunt > peroxisomal acetyl-CoA synthetase (ACN/BZU) (1):
- TWI73G0391
